Organism: Zymomonas mobilis subsp. mobilis ATCC 10988. Proteins placed by automatic annotation (unreviewed entries).

Sub-pathway: isopentenyl diphosphate from 1-deoxy-D-xylulose 5-phosphate
Step 1 of 6: 1-deoxy-D-xylulose-5-phosphate reductoisomerase (EC 1.1.1.267). Genes: dxr (Zmob_0177, A0A0H3FWA6)
  2-C-methyl-D-erythritol 4-phosphate + NADP(+) = 1-deoxy-D-xylulose 5-phosphate + NADPH + H(+) [RHEA:13717]
Step 3 of 6: 4-(cytidine 5'-diphospho)-2-C-methyl-D-erythritol kinase (EC 2.7.1.148). Genes: ispE (Zmob_0148, A0A0H3FZK8)
  4-CDP-2-C-methyl-D-erythritol + ATP = 4-CDP-2-C-methyl-D-erythritol 2-phosphate + ADP + H(+) [RHEA:18437]
Step 4 of 6: 2-C-methyl-D-erythritol 2,4-cyclodiphosphate synthase (EC 4.6.1.12); 2-C-methyl-D-erythritol 4-phosphate cytidylyltransferase (EC 2.7.7.60). Genes: ispDF (Zmob_0200, A0A0H3G060)
  4-CDP-2-C-methyl-D-erythritol 2-phosphate = 2-C-methyl-D-erythritol 2,4-cyclic diphosphate + CMP [RHEA:23864]
  2-C-methyl-D-erythritol 4-phosphate + CTP + H(+) = 4-CDP-2-C-methyl-D-erythritol + diphosphate [RHEA:13429]
Step 5 of 6: (E)-4-hydroxy-3-methylbut-2-enyl-diphosphate synthase (flavodoxin) (EC 1.17.7.3). Genes: ispG (Zmob_0658, A0A0H3G5T4)
  (2E)-4-hydroxy-3-methylbut-2-enyl diphosphate + oxidized [flavodoxin] + H2O + 2 H(+) = 2-C-methyl-D-erythritol 2,4-cyclic diphosphate + reduced [flavodoxin] [RHEA:43604]
Step 6 of 6: 4-hydroxy-3-methylbut-2-enyl diphosphate reductase (EC 1.17.7.4). Genes: ispH (Zmob_0422, A0A0H3FWU5)
  dimethylallyl diphosphate + 2 oxidized [2Fe-2S]-[ferredoxin] + H2O = (2E)-4-hydroxy-3-methylbut-2-enyl diphosphate + 2 reduced [2Fe-2S]-[ferredoxin] + 2 H(+) [RHEA:24825]
  isopentenyl diphosphate + 2 oxidized [2Fe-2S]-[ferredoxin] + H2O = (2E)-4-hydroxy-3-methylbut-2-enyl diphosphate + 2 reduced [2Fe-2S]-[ferredoxin] + 2 H(+) [RHEA:24488]

Pathway: isopentenyl diphosphate biosynthesis via DXP pathway (isoprenoid biosynthesis) in Zymomonas mobilis subsp. mobilis ATCC 10988.
